Protein lipoylation via endogenous pathway in Arthrobacter glacialis

Class: Protein modification. Proteins placed by automatic annotation (unreviewed entries).

Sub-pathway: protein N(6)-(lipoyl)lysine from octanoyl-[acyl-carrier-protein]
Step 1 of 2: lipoyl(octanoyl) transferase (EC 2.3.1.181). Genes: lipB (CVS27_12250, A0A2S3ZWD8)
  octanoyl-[ACP] + L-lysyl-[protein] = N(6)-octanoyl-L-lysyl-[protein] + holo-[ACP] + H(+) [RHEA:17665]
